Organism: Mus musculus (translated from human by orthology)
Modification: hydroxylation

Substrates and sites (the sources may list a subunit or partner of the modifying enzyme):
- Bcl2l11: Pro68 [SIGNOR; PMID 31375625]
- Pkm: Pro403 [SIGNOR; PMID 21620138]; Pro408 [SIGNOR; PMID 21620138]

Enzyme: Egln3